Organism: Rhodococcus pyridinivorans. Proteins placed by automatic annotation (unreviewed entries).

Member: glutathione gamma-glutamate hydrolase (EC 3.4.19.13); gamma-glutamyltransferase (EC 2.3.2.2). Genes: ggt (INP59_17685, A0A7M2XL72)
  glutathione + H2O = L-cysteinylglycine + L-glutamate [RHEA:28807]
  an N-terminal (5-L-glutamyl)-[peptide] + an alpha-amino acid = 5-L-glutamyl amino acid + an N-terminal L-alpha-aminoacyl-[peptide] [RHEA:23904]
  an S-substituted glutathione + H2O = an S-substituted L-cysteinylglycine + L-glutamate [RHEA:59468]

Pathway: glutathione metabolism (sulfur metabolism) in Rhodococcus pyridinivorans.
